A KEGG organism pathway
Organism: Halalkalicoccus jeotgali (Prokaryotes > Archaea > Methanobacteriota > Halalkalicoccus)
Derived from the reference map by orthology, which does not show that the pathway is active here.

Genes:
- HacjB3_05145: preprotein translocase subunit SecY [K03076]
- secD (HacjB3_04625): preprotein translocase subunit SecD [K03072]
- HacjB3_04620: preprotein translocase subunit SecF [K03074]
- HacjB3_01445: signal recognition 54 kDa protein [K03106; EC 3.6.5.4]
- HacjB3_01425: signal recognition particle-docking protein FtsY [K03110]
- HacjB3_12640: preprotein translocase Sec61 gamma subunit [K07342]
- HacjB3_08220: signal recognition particle 19 kDa protein [K03105]
- HacjB3_00370: transport ATPase (substrate arsenite) [K01551; EC 7.3.2.7, 7.3.-.-]
- HacjB3_12590: arsenite-activated ATPase ArsA [K01551; EC 7.3.2.7, 7.3.-.-]
- HacjB3_14325: arsenite-activated ATPase ArsA [K01551; EC 7.3.2.7, 7.3.-.-]
- HacjB3_10940: twin-arginine translocation protein, TatA/E family subunit [K03116]
- HacjB3_01985: sec-independent protein translocase component TatC 1 [K03118]
- HacjB3_01990: Sec-independent periplasmic protein translocase [K03118]
- HacjB3_00670: signal sequence peptidase [K13280; EC 3.4.21.89]

Name of this pathway: Protein export - Halalkalicoccus jeotgali
KEGG pathway hje03060
Class: Genetic Information Processing > Folding, sorting and degradation
